# A0A8I6AJ63
Organism: Rattus norvegicus (translated from human by orthology)
Evidence: text mining, prediction, high-throughput screens or automatic expansion of pathway diagrams; not curated as such by hand
Identifier: A0A8I6AJ63

Text-mined or predicted regulation:
Hnf4a induces transcription of A0A8I6AJ63 [ExTRI; PMID 16807375]
Transcription factors without a cited paper, each regulates transcription of A0A8I6AJ63: A0A8I5ZMQ8, Egr1, Esr1, Fos, Foxa1, Gata3, Tfap2c [PAZAR, DoRothEA confidence D]